A KEGG organism pathway
Organism: Pandoraea thiooxydans (Prokaryotes > Bacteria > Betaproteobacteria > Pandoraea)
Genes are placed on KEGG's reference pathway by orthology. The organism may not use every step.

Reaction sequence 1 (genes listed for only part of it):
(1) Phenylacetic acid => Phenylacetyl-CoA. ATP + Phenylacetic acid + CoA <=> AMP + Diphosphate + Phenylacetyl-CoA (R02539, EC 6.2.1.30). Catalysed by phenylacetate-CoA ligase: ABW99_15070, ABW99_18750.
(2) Phenylacetyl-CoA => 2-(1,2-Epoxy-1,2-dihydrophenyl)acetyl-CoA. Phenylacetyl-CoA + Oxygen + NADPH + H+ <=> 2-(1,2-Epoxy-1,2-dihydrophenyl)acetyl-CoA + H2O + NADP+ (R09838, EC 1.14.13.149). Catalysed by ring-1,2-phenylacetyl-CoA epoxidase subunit PaaA: ABW99_17920; ring-1,2-phenylacetyl-CoA epoxidase subunit PaaB: ABW99_17915; ring-1,2-phenylacetyl-CoA epoxidase subunit PaaC: ABW99_17910; ring-1,2-phenylacetyl-CoA epoxidase subunit PaaD: ABW99_17905; ring-1,2-phenylacetyl-CoA epoxidase subunit PaaE: ABW99_07920, ABW99_17900.
(3) 2-(1,2-Epoxy-1,2-dihydrophenyl)acetyl-CoA <=> 2-Oxepin-2(3H)-ylideneacetyl-CoA (R09837, EC 5.3.3.18). Catalysed by 2-(1,2-epoxy-1,2-dihydrophenyl)acetyl-CoA isomerase: ABW99_15085, ABW99_18760.
(4) 2-Oxepin-2(3H)-ylideneacetyl-CoA => 3-Oxo-5,6-dehydrosuberyl-CoA semialdehyde. Reaction R09836. No gene is listed for this step.
(5) 3-Oxo-5,6-dehydrosuberyl-CoA semialdehyde => 3-Oxo-5,6-dehydrosuberyl-CoA. Reaction R09820. No gene is listed for this step.
(6) 3-Oxo-5,6-dehydrosuberyl-CoA => 5-Carboxy-2-pentenoyl-CoA. 3-Oxo-5,6-dehydrosuberyl-CoA + CoA <=> 5-Carboxy-2-pentenoyl-CoA + Acetyl-CoA (R09839, EC 2.3.1.223). Catalysed by 2-(1,2-epoxy-1,2-dihydrophenyl)acetyl-CoA isomerase: ABW99_15085, ABW99_18760.
(7) 5-Carboxy-2-pentenoyl-CoA => (3S)-3-Hydroxyadipyl-CoA. 5-Carboxy-2-pentenoyl-CoA + H2O <=> (3S)-3-Hydroxyadipyl-CoA (R06942, EC 4.2.1.17). Catalysed by enoyl-CoA hydratase: ABW99_04275, ABW99_18775.
(8) (3S)-3-Hydroxyadipyl-CoA => 3-Oxoadipyl-CoA. (3S)-3-Hydroxyadipyl-CoA + NAD+ <=> 3-Oxoadipyl-CoA + NADH + H+ (R06941, EC 1.1.1.157). Catalysed by 3-hydroxybutyryl-CoA dehydrogenase: ABW99_10250, ABW99_15040.
(9) 3-Oxoadipyl-CoA => Succinyl-CoA. Reaction R00829. No gene is listed for this step.

Further reactions:
* trans-3-Hydroxycinnamate => trans-2,3-Dihydroxycinnamate. trans-3-Hydroxycinnamate + Oxygen + NADH + H+ <=> trans-2,3-Dihydroxycinnamate + H2O + NAD+ (R06787, EC 1.14.13.127). Catalysed by 3-(3-hydroxy-phenyl)propionate hydroxylase: ABW99_01685, ABW99_04580, ABW99_12955, ABW99_20645.
* 3-(3-Hydroxyphenyl)propanoic acid => 3-(2,3-Dihydroxyphenyl)propanoate. 3-(3-Hydroxyphenyl)propanoic acid + Oxygen + NADH + H+ <=> 3-(2,3-Dihydroxyphenyl)propanoate + H2O + NAD+ (R06786, EC 1.14.13.127). Catalysed by 3-(3-hydroxy-phenyl)propionate hydroxylase: ABW99_01685, ABW99_04580, ABW99_12955, ABW99_20645.
* Phenylacetyl-CoA => Phenylacetic acid. Phenylacetyl-CoA + H2O <=> Phenylacetic acid + CoA (R09840, EC 3.1.2.-). Catalysed by acyl-CoA thioesterase: ABW99_18755.
* Phenylpyruvate <=> L-Phenylalanine. L-Phenylalanine + 2-Oxoglutarate <=> Phenylpyruvate + L-Glutamate (R00694, EC 2.6.1.1, 2.6.1.57, 2.6.1.9). Catalysed by aspartate aminotransferase: ABW99_00920, ABW99_17005; histidinol-phosphate aminotransferase: ABW99_06710, ABW99_10065, ABW99_18395; aromatic-amino-acid transaminase: ABW99_00935, ABW99_03025.
* D-Phenylalanine => Phenylpyruvate. D-Phenylalanine + H2O + Quinone <=> Phenylpyruvate + Ammonia + Hydroquinone (R01374, EC 1.4.5.1). Catalysed by D-amino-acid dehydrogenase: ABW99_06270, ABW99_11025.
* Phenylpyruvate => 2-Hydroxyphenylacetate. Phenylpyruvate + Oxygen <=> 2-Hydroxyphenylacetate + CO2 (R01372, EC 1.13.11.27). Catalysed by 4-hydroxyphenylpyruvate dioxygenase: ABW99_17870.
* Phenylacetaldehyde <=> Phenylacetic acid. Phenylacetaldehyde + NAD+ + H2O <=> Phenylacetic acid + NADH + H+ (R02536, EC 1.2.1.39). Catalysed by phenylacetaldehyde dehydrogenase: ABW99_20690.
* 2-Phenylacetamide => Phenylacetic acid. 2-Phenylacetamide + H2O <=> Phenylacetic acid + Ammonia (R02540, EC 3.5.1.4). Catalysed by amidase: ABW99_05130, ABW99_15480, ABW99_20350.
* L-Phenylalanine => 2-Phenylacetamide. L-Phenylalanine + Oxygen <=> 2-Phenylacetamide + CO2 (R00698, EC 1.11.1.21). Catalysed by catalase-peroxidase: ABW99_04655.

Name of this pathway: Phenylalanine metabolism - Pandoraea thiooxydans
KEGG pathway ptx00360
Class: Metabolism > Amino acid metabolism
